Alternate Carbon Metabolism in Dethiobacter alkaliphilus AHT 1
Subsystem of EMBL GEMs Dethiobacter alkaliphilus AHT 1, a genome-scale metabolic model of Dethiobacter alkaliphilus AHT 1. It holds 36 reactions and 36 genes.
The model file names no subsystems; reactions are grouped by the subsystem or pathway that their identifiers have in BiGG, VMH, KEGG or MetaCyc, so a group may be only a fragment of its pathway.

- D-Glyceraldehyde + H+ + NADH <=> Glycerol + NAD+ in the cytosol. Alcohol dehydrogenase (glycerol) (EC 1.1.1.72), encoded by WP_008517893.1.
- NAD+ + Butanol <=> Butanal + H+ + NADH in the cytosol. Alcohol dehydrogenase (butanol) (EC 1.1.1, 1.1.1.-), encoded by WP_008517893.1.
- Butanal + H2O + Ferredoxin (oxidized form 4:2) <=> Butyrate (n-C4:0) + 3 H+ + Ferredoxin (reduced form 4:2) in the cytosol. Butyraldehyde:ferredoxin oxidoreductase, encoded by WP_008514805.1.
- 2-Oxobutanoate + CoA + Ferredoxin (oxidized form 4:2) <=> CO2 + H+ + Propanoyl-CoA + Ferredoxin (reduced form 4:2) in the cytosol. Pyruvate synthase, no gene assigned.
- 4-Methyl-2-oxopentanoate + CoA + Ferredoxin (oxidized form 4:2) <=> CO2 + H+ + Isovaleryl-CoA + Ferredoxin (reduced form 4:2) in the cytosol. 4-methyl-2-oxopentaoate dehydrogenase (ferredoxin), no gene assigned.
- (S)-3-Methyl-2-oxopentanoate + CoA + Ferredoxin (oxidized form 4:2) <=> CO2 + H+ + 2-Methylbutanoyl-CoA + Ferredoxin (reduced form 4:2) in the cytosol. 3-methyl-2-oxopentanoate dehydrogenase (ferredoxin), no gene assigned.
- Succinyl-CoA + 3-Methylbutanoic acid <=> Succinate + Isovaleryl-CoA in the cytosol. 3-oxoacid CoA-transferase (Succinyl-CoA: 3-methylbutanoate), encoded by WP_008518604.1.
- Methylisocitrate <=> Pyruvate + Succinate in the cytosol. Methylisocitrate lyase (EC 4.1.3.30), encoded by WP_008516520.1.
- H2O + Oxaloacetate + Propanoyl-CoA => 2-Methylcitrate + CoA + H+ in the cytosol. 2-methylcitrate synthase (EC 2.3.3.5), no gene assigned.
- D Arabinose <=> D-Ribulose in the cytosol. L-fucose isomerase (EC 5.3.1.3), encoded by WP_008514498.1.
- H2O + Cyclic diguanosine monophosphate => H+ + 5-Phosphoguanylyl(3->5)guanosine in the cytosol. 3,5-cyclic-nucleotide phosphodiesterase, encoded by WP_008514120.1 or WP_008516402.1 or WP_008519046.1 or WP_050780767.1 or WP_050780773.1 or WP_083798568.1 or WP_083798637.1.
- H2O + Sucrose 6-phosphate => D-Fructose + D-Glucose 6-phosphate in the cytosol. Beta-fructofuranosidase (EC 3.2.1.26), encoded by WP_008514869.1.
- ATP + D-Fructose => ADP + D-Fructose 6-phosphate + H+ in the cytosol. Hexokinase (D-fructose:ATP) (EC 2.7.1.4), encoded by WP_008516676.1.
- D-Mannose 6-phosphate <=> D-Fructose 6-phosphate in the cytosol. Mannose-6-phosphate isomerase (EC 5.3.1.8), encoded by WP_008515353.1.
- D-Glucose 1-phosphate <=> D-Glucose 6-phosphate in the cytosol. Phosphoglucomutase (EC 5.4.2.5), encoded by WP_008514056.1 or WP_008515747.1 or WP_008516369.1.
- Glycerol 3-phosphate + NADP+ <=> Dihydroxyacetone phosphate + H+ + NADPH in the cytosol. Glycerol-3-phosphate dehydrogenase (NADP) (EC 1.1.1.94), encoded by WP_008517281.1.
- D-Tagatose 1,6-biphosphate <=> Dihydroxyacetone phosphate + Glyceraldehyde 3-phosphate in the cytosol. Tagatose-bisphosphate aldolase (EC 4.1.2.40), no gene assigned.
- D-Glucosamine 6-phosphate + H2O => D-Fructose 6-phosphate + Ammonium in the cytosol. Glucosamine-6-phosphate deaminase (EC 3.5.99.6), encoded by WP_008514062.1.
- Galactitol 1-phosphate + NAD+ <=> H+ + NADH + D-Tagatose 6-phosphate in the cytosol. Galactitol-1-phosphate dehydrogenase (EC 1.1.1.251, 1.1.1.), no gene assigned.
- ATP + D-Tagatose 6-phosphate => ADP + H+ + D-Tagatose 1,6-biphosphate in the cytosol. Phosphofructokinase (EC 2.7.1.56), encoded by WP_008516890.1.
- H+ + Hydroxypyruvate + NADH => (R)-Glycerate + NAD+ in the cytosol. Hydroxypyruvate reductase (NADH) (EC 1.1.1.81), encoded by WP_008514154.1 or WP_008516407.1 or WP_008516903.1.
- H+ + L-Lactaldehyde + NADH <=> (S)-Propane-1,2-diol + NAD+ in the cytosol. Lacaldehyde reductase (S-propane-1,2-diol forming) (EC 1.1.1.77), encoded by WP_050780791.1.
- Succinyl-CoA => (R)-Methylmalonyl-CoA in the cytosol. Methylmalonyl-CoA mutase (EC 5.4.99.2), encoded by WP_008519115.1 and WP_008519117.1.
- (R)-Methylmalonyl-CoA <=> (S)-Methylmalonyl-CoA in the cytosol. Methylmalonyl-CoA epimerase (EC 5.1.99.1), encoded by WP_008516772.1 or WP_083798733.1.
- H+ + (S)-Methylmalonyl-CoA => CO2 + Propanoyl-CoA in the cytosol. Methylmalonyl-CoA decarboxylase (EC 4.1.1.9), no gene assigned.
- ATP + CoA + Phenylacetic acid => AMP + Phenylacetyl-CoA + Diphosphate in the cytosol. Phenylacetate-CoA ligase (EC 6.2.1.30), encoded by WP_040378304.1.
- 2-Phosphoglycolate + H2O => Glycolate + Phosphate in the cytosol. Phosphoglycolate phosphatase (EC 3.1.3.18), encoded by WP_008514113.1 or WP_008514551.1.
- D-Mannose 1-phosphate <=> D-Mannose 6-phosphate in the cytosol. Phosphomannomutase (EC 5.4.2.8), encoded by WP_008515353.1 or WP_008516369.1.
- H2O + Propanal + Ferredoxin (oxidized form 4:2) => 3 H+ + Propionate (n-C3:0) + Ferredoxin (reduced form 4:2) in the cytosol. Propanal:ferredoxin oxidoreductase, encoded by WP_008514805.1.
- ATP + CoA + Propionate (n-C3:0) => ADP + Phosphate + Propanoyl-CoA in the cytosol. Acetate-CoA ligase (ADP-forming) (EC 6.2.1.13), encoded by WP_008516863.1.
- Alpha-D-Ribose 1-phosphate <=> Alpha-D-Ribose 5-phosphate in the cytosol. Phosphopentomutase (EC 5.4.2, 5.4.2.2, 5.4.2.7), encoded by WP_008514931.1 or WP_008516369.1.
- 2-Deoxy-D-ribose 1-phosphate <=> 2-Deoxy-D-ribose 5-phosphate in the cytosol. Phosphopentomutase 2 (deoxyribose) (EC 5.4.2.7), encoded by WP_008514931.1.
- 2-Deoxy-D-ribose 5-phosphate => Acetaldehyde + Glyceraldehyde 3-phosphate in the cytosol. Deoxyribose-phosphate aldolase (EC 4.1.2.4), encoded by WP_008517177.1.
- Acetaldehyde + H2O + Ferredoxin (oxidized form 4:2) => Acetate + 3 H+ + Ferredoxin (reduced form 4:2) in the cytosol. Acetaldehyde:ferredoxin oxidoreductase, encoded by WP_008514805.1.
- H2O + Sucrose => D-Fructose + D-Glucose in the cytosol. Sucrose hydrolyzing enzyme (EC 3.2.1.48), encoded by WP_008514869.1.
- UDPglucose <=> UDPgalactose in the cytosol. UDPglucose 4-epimerase (EC 5.1.3.2), encoded by WP_008516511.1.

Genes: WP_008514805.1, WP_008516863.1, WP_008517893.1, WP_008514498.1, WP_008514120.1, WP_008516402.1, WP_008519046.1, WP_050780767.1, WP_050780773.1, WP_083798568.1, WP_083798637.1, WP_008517177.1, WP_008514869.1, WP_008517281.1, WP_008514062.1, WP_008516676.1, WP_008514154.1, WP_008516407.1, WP_008516903.1, WP_050780791.1, WP_008515353.1, WP_008516520.1, WP_008516772.1, WP_083798733.1, WP_008519115.1, WP_008519117.1, WP_008518604.1, WP_040378304.1, WP_008516890.1, WP_008514113.1, WP_008514551.1, WP_008514056.1, WP_008515747.1, WP_008516369.1, WP_008514931.1, WP_008516511.1